# Folate biosynthesis - Agaricus bisporus var. burnettii JB137-S8
KEGG pathway abp00790
Organism: Agaricus bisporus var. burnettii JB137-S8 (Eukaryotes > Fungi > Basidiomycetes > Agaricomycetes)
Derived from the reference map by orthology, which does not show that the pathway is active here.
Class: Metabolism > Metabolism of cofactors and vitamins

Tetrahydrofolate biosynthesis, GTP => THF (module M00126, partly present):
(1) GTP => Formamidopyrimidine nucleoside triphosphate. GTP + H2O <=> Formamidopyrimidine nucleoside triphosphate (R00428, EC 3.5.4.16). Catalysed by GTP cyclohydrolase IA: AGABI1DRAFT_38749 (AGABI1DRAFT38749).
(2) Formamidopyrimidine nucleoside triphosphate => 2,5-Diaminopyrimidine nucleoside triphosphate. Formamidopyrimidine nucleoside triphosphate + H2O <=> 2,5-Diaminopyrimidine nucleoside triphosphate + Formate (R05046, EC 3.5.4.16). Catalysed by GTP cyclohydrolase IA: AGABI1DRAFT_38749.
(3) 2,5-Diaminopyrimidine nucleoside triphosphate <=> 2,5-Diamino-6-(5'-triphosphoryl-3',4'-trihydroxy-2'-oxopentyl)-amino-4-oxopyrimidine (R05048, EC 3.5.4.16). Catalysed by GTP cyclohydrolase IA: AGABI1DRAFT_38749.
(4) 2,5-Diamino-6-(5'-triphosphoryl-3',4'-trihydroxy-2'-oxopentyl)-amino-4-oxopyrimidine => 7,8-Dihydroneopterin 3'-triphosphate. 7,8-Dihydroneopterin 3'-triphosphate + H2O <=> 2,5-Diamino-6-(5'-triphosphoryl-3',4'-trihydroxy-2'-oxopentyl)-amino-4-oxopyrimidine (R04639, EC 3.5.4.16). Catalysed by GTP cyclohydrolase IA: AGABI1DRAFT_38749.
(5) 7,8-Dihydroneopterin 3'-triphosphate => Dihydroneopterin phosphate. Reaction R04638. No gene is listed for this step.
(6) Dihydroneopterin phosphate => 7,8-Dihydroneopterin. Reaction R04621. No gene is listed for this step.
- Alternative to steps 5-6: 7,8-Dihydroneopterin 3'-triphosphate => 7,8-Dihydroneopterin. 7,8-Dihydroneopterin 3'-triphosphate + 3 H2O <=> 7,8-Dihydroneopterin + 3 Orthophosphate (R04620, EC 3.1.3.1). Catalysed by alkaline phosphatase D: AGABI1DRAFT_125395 (AGABI1DRAFT125395), AGABI1DRAFT_39876 (AGABI1DRAFT39876), AGABI1DRAFT_43799 (AGABI1DRAFT43799).
(7) 7,8-Dihydroneopterin => 6-(Hydroxymethyl)-7,8-dihydropterin. 7,8-Dihydroneopterin <=> Glycolaldehyde + 6-(Hydroxymethyl)-7,8-dihydropterin (R03504, EC 4.1.2.25). Catalysed by dihydroneopterin aldolase / 2-amino-4-hydroxy-6-hydroxymethyldihydropteridine diphosphokinase / dihydropteroate synthase: AGABI1DRAFT_115300 (AGABI1DRAFT115300).
(8) 6-(Hydroxymethyl)-7,8-dihydropterin => 6-Hydroxymethyl-7,8-dihydropterin diphosphate. ATP + 6-(Hydroxymethyl)-7,8-dihydropterin <=> AMP + 6-Hydroxymethyl-7,8-dihydropterin diphosphate (R03503, EC 2.7.6.3). Catalysed by dihydroneopterin aldolase / 2-amino-4-hydroxy-6-hydroxymethyldihydropteridine diphosphokinase / dihydropteroate synthase: AGABI1DRAFT_115300.
(9) From the product of step 7: 6-(Hydroxymethyl)-7,8-dihydropterin => Dihydropteroate. 6-(Hydroxymethyl)-7,8-dihydropterin + 4-Aminobenzoate <=> Dihydropteroate + H2O (R03066, EC 2.5.1.15). Catalysed by dihydroneopterin aldolase / 2-amino-4-hydroxy-6-hydroxymethyldihydropteridine diphosphokinase / dihydropteroate synthase: AGABI1DRAFT_115300.
(10) From the product of step 8: 6-Hydroxymethyl-7,8-dihydropterin diphosphate => Dihydropteroate. 6-Hydroxymethyl-7,8-dihydropterin diphosphate + 4-Aminobenzoate <=> Diphosphate + Dihydropteroate (R03067, EC 2.5.1.15). Catalysed by dihydroneopterin aldolase / 2-amino-4-hydroxy-6-hydroxymethyldihydropteridine diphosphokinase / dihydropteroate synthase: AGABI1DRAFT_115300.
(11) Dihydropteroate => Dihydrofolate. ATP + Dihydropteroate + L-Glutamate <=> ADP + Orthophosphate + Dihydrofolate (R02237, EC 6.3.2.12, 6.3.2.17). Catalysed by folylpolyglutamate synthase: AGABI1DRAFT_99775 (AGABI1DRAFT99775); dihydrofolate synthase: AGABI1DRAFT_109678 (AGABI1DRAFT109678).
(12) Dihydrofolate <=> Tetrahydrofolate. Reaction R00936 or R00939. No gene is listed for this step.

Further reactions:
- GTP => 2,5-Diamino-6-(5-phospho-D-ribosylamino)pyrimidin-4(3H)-one. GTP + 4 H2O <=> Formate + 2,5-Diamino-6-(5-phospho-D-ribosylamino)pyrimidin-4(3H)-one + 2 Orthophosphate (R00425, EC 3.5.4.25). Catalysed by GTP cyclohydrolase II: AGABI1DRAFT_113593 (AGABI1DRAFT113593).
- Molybdopterin => Adenylated molybdopterin. ATP + Molybdopterin <=> Diphosphate + Adenylated molybdopterin (R09726, EC 2.7.7.75). Catalysed by gephyrin: AGABI1DRAFT_72750 (AGABI1DRAFT72750).
- Adenylated molybdopterin => Molybdoenzyme molybdenum cofactor. Adenylated molybdopterin + Molybdate <=> Molybdoenzyme molybdenum cofactor + AMP + H2O (R09735, EC 2.10.1.1). Catalysed by gephyrin: AGABI1DRAFT_72750.
- Tetrahydrofolate <=> THF-L-glutamate. ATP + Tetrahydrofolate + L-Glutamate <=> ADP + Orthophosphate + THF-L-glutamate (R00942, EC 6.3.2.17). Catalysed by folylpolyglutamate synthase: AGABI1DRAFT_99775.
- Molybdoenzyme molybdenum cofactor => Thio-molybdenum cofactor. Molybdoenzyme molybdenum cofactor + L-Cysteine + Reduced acceptor + H+ <=> Thio-molybdenum cofactor + L-Alanine + H2O + Acceptor (R11583, EC 2.8.1.9). Catalysed by molybdenum cofactor sulfurtransferase: AGABI1DRAFT_37315 (AGABI1DRAFT37315).
- Chorismate => 4-Amino-4-deoxychorismate. Chorismate + L-Glutamine <=> 4-Amino-4-deoxychorismate + L-Glutamate (R01716, EC 2.6.1.85). Catalysed by para-aminobenzoate synthetase: AGABI1DRAFT_110694 (AGABI1DRAFT110694), AGABI1DRAFT_112937 (AGABI1DRAFT112937).
- THF-polyglutamate <=> THF-polyglutamate. ATP + THF-polyglutamate(n) + L-Glutamate <=> ADP + Orthophosphate + THF-polyglutamate(n+1) (R04241, EC 6.3.2.17). Catalysed by folylpolyglutamate synthase: AGABI1DRAFT_99775.
